A KEGG organism pathway
Organism: Mycolicibacterium insubricum (Prokaryotes > Bacteria > Actinomycetota > Mycolicibacterium)
Genes are placed on KEGG's reference pathway by orthology. The organism may not use every step.

[Reactions]
  Formaldehyde => Formate. Formaldehyde + NAD+ + H2O <=> Formate + NADH + H+ (R00604, EC 1.2.1.46). Catalysed by glutathione-independent formaldehyde dehydrogenase: fdhA (MINS_04180).
  1,2-Dichloroethane => 2-Chloroethanol. 1,2-Dichloroethane + H2O <=> 2-Chloroethanol + Hydrochloric acid (R05284, EC 3.8.1.5). Catalysed by haloalkane dehalogenase: dhmA2 (MINS_14370).
  Chloroacetaldehyde => Chloroacetic acid. Chloroacetaldehyde + NAD+ + H2O <=> Chloroacetic acid + NADH + H+ (R05286, EC 1.2.1.3). Catalysed by aldehyde dehydrogenase (NAD+): MINS_07460, MINS_08420, MINS_17570, MINS_18110, aldA_1 (MINS_19460), MINS_27130, aldA_2 (MINS_28740), MINS_35560, MINS_35620, MINS_42100, MINS_42520.
  trans-1,3-Dichloropropene => trans-3-Chloro-2-propene-1-ol. trans-1,3-Dichloropropene + H2O <=> trans-3-Chloro-2-propene-1-ol + Hydrochloric acid (R05367, EC 3.8.1.5). Catalysed by haloalkane dehalogenase: dhmA2.
  trans-3-Chloro-2-propene-1-ol => trans-3-Chloroallyl aldehyde. trans-3-Chloro-2-propene-1-ol + NAD+ <=> trans-3-Chloroallyl aldehyde + NADH + H+ (R05233, EC 1.1.1.1). Catalysed by S-(hydroxymethyl)glutathione dehydrogenase / alcohol dehydrogenase: MINS_26960, MINS_42590; alcohol dehydrogenase, propanol-preferring: adhA (MINS_28050).
  trans-3-Chloroallyl aldehyde => trans-3-Chloroacrylic acid. trans-3-Chloroallyl aldehyde + H2O <=> trans-3-Chloroacrylic acid + 2 H+ (R05237, EC 1.2.1.3). Catalysed by aldehyde dehydrogenase (NAD+): MINS_07460, MINS_08420, MINS_17570, MINS_18110, aldA_1, MINS_27130, aldA_2, MINS_35560, MINS_35620, MINS_42100, MINS_42520.
  cis-1,3-Dichloropropene => cis-3-Chloro-2-propene-1-ol. cis-1,3-Dichloropropene + H2O <=> cis-3-Chloro-2-propene-1-ol + Hydrochloric acid (R05368, EC 3.8.1.5). Catalysed by haloalkane dehalogenase: dhmA2.
  cis-3-Chloro-2-propene-1-ol => cis-3-Chloroallyl aldehyde. cis-3-Chloro-2-propene-1-ol + NAD+ <=> cis-3-Chloroallyl aldehyde + NADH + H+ (R05234, EC 1.1.1.1). Catalysed by S-(hydroxymethyl)glutathione dehydrogenase / alcohol dehydrogenase: MINS_26960, MINS_42590; alcohol dehydrogenase, propanol-preferring: adhA.
  cis-3-Chloroallyl aldehyde => cis-3-Chloroacrylic acid. cis-3-Chloroallyl aldehyde + H2O <=> cis-3-Chloroacrylic acid + 2 H+ (R05238, EC 1.2.1.3). Catalysed by aldehyde dehydrogenase (NAD+): MINS_07460, MINS_08420, MINS_17570, MINS_18110, aldA_1, MINS_27130, aldA_2, MINS_35560, MINS_35620, MINS_42100, MINS_42520.

The pathway described above: Chloroalkane and chloroalkene degradation - Mycolicibacterium insubricum
KEGG pathway mij00625
Class: Metabolism > Xenobiotics biodegradation and metabolism
